7,8-dihydroneopterin triphosphate biosynthesis in Ornithinicoccus hortensis

Class: Cofactor biosynthesis. Proteins placed by automatic annotation (unreviewed entries).

Sub-pathway: 7,8-dihydroneopterin triphosphate from GTP
Step 1 of 1: GTP cyclohydrolase I (EC 3.5.4.16). Genes: folE (FB467_1773, A0A542YRE5), folE (FB467_3420, A0A542YVY5)
  GTP + H2O = 7,8-dihydroneopterin 3'-triphosphate + formate + H(+) [RHEA:17473]
